Regulon: LOC103844751 targets
Species: Brassica rapa
Database: PlantRegMap

Genes with the motif in their promoter (1167):
LOC103856265, LOC103864274, LOC103846335, LOC103843899, LOC103851926, LOC103861405, LOC103863133, LOC103846708, LOC103860019, LOC103852167, LOC103862419, LOC103874574, LOC103872673, LOC103827693, LOC103853544, LOC103843025, LOC103834604, LOC103851035, LOC103846443, LOC103835138, LOC103867982, LOC103872469, LOC103847528, LOC103840135, LOC103862240,
LOC103859993, LOC103850890, LOC103866760, LOC103843952, LOC103854149, LOC103849711, LOC103851648, LOC103860709, LOC103828179, LOC103843252, LOC103841687, LOC103846908, LOC103845214, LOC103850439, LOC103850824, LOC103830856, LOC103835041, LOC103848461, LOC103843264, LOC103866857, LOC103840900, LOC103868517, LOC103831616, LOC103831496, LOC103845197,
LOC103865730, LOC103833237, LOC103828780, LOC103840520, LOC103855368, LOC103875155, LOC103827771, LOC103848996, LOC103855068, LOC103839395, LOC103869280, LOC103865467, LOC103865430, LOC103830031, LOC103839299, LOC103844089, LOC103865640, LOC103832011, LOC103861867, LOC103845518, LOC103829181, LOC103858986, LOC103862073, LOC103861251, LOC103846456,
LOC103837077, LOC103864229, LOC103866963, LOC103868019, LOC103870229, LOC103856480, LOC103859461, LOC103836420, LOC103870479, LOC103835472, LOC103869573, LOC103861341, LOC103871230, LOC103872032, LOC103873797, LOC103846266, LOC103871553, LOC103855137, LOC103855002, LOC103840159, LOC103858220, LOC103846171, LOC103858921, LOC103844352, LOC103853688,
LOC103850735, LOC103848396, LOC103873934, LOC103829396, LOC103849586, LOC103827684, LOC103865206, LOC103829840, LOC103831696, LOC103837506, LOC103846200, LOC103850504, LOC103836393, LOC103840276, LOC103875438, LOC103831634, LOC103830747, LOC103844083, LOC103873622, LOC103848372, LOC103858346, LOC103845162, LOC103858345, LOC103842232, LOC103858977,
LOC103829475, LOC103868355, LOC103828933, LOC103861459, LOC103859088, LOC103872457, LOC103863495, LOC103848823, LOC103849803, TRNAS-GCU, LOC103850205, LOC103874286, LOC103854257, LOC103838510, LOC103831544, LOC103875121, LOC103859969, LOC103852855, LOC103832456, LOC103870079, LOC103862751, LOC103832385, LOC103872442, LOC103864708, LOC103844644,
LOC103852422, LOC103858162, LOC103838157, LOC103838228, LOC103861326, LOC103856929, LOC103827910, LOC103865954, LOC103853061, LOC103865560, LOC103861664, LOC103848440, LOC103853561, LOC103852208, LOC103861250, LOC103857378, LOC103865790, LOC103828373, LOC103841152, LOC103834059, LOC103836196, LOC103838159, LOC103846741, LOC103840732, LOC103863950,
LOC103858279, LOC103871400, LOC103839845, LOC103874939, LOC103829771, LOC103861889, LOC103842876, LOC103850427, LOC103867337, TRNAL-CAA, LOC103855326, LOC103840827, LOC103842399, LOC103838189, LOC103859012, LOC103831008, LOC103865945, LOC103859066, LOC103872582, LOC103852751, LOC103853413, LOC103875435, LOC103873391, LOC103865544, LOC103839430,
LOC103852694, LOC103863792, LOC103846733, LOC103875145, LOC103861043, LOC103832251, LOC103842679, LOC103847738, LOC103835130, LOC103845637, LOC103851851, LOC103867341, LOC103874297, LOC103841366, LOC103843624, LOC103855339, LOC103846114, LOC103866443, LOC103844713, LOC103849200, LOC103865605, LOC103839743, LOC103864721, LOC103870713, LOC103869869,
LOC103836198, LOC103831861, LOC103872618, LOC103870463, LOC103845293, LOC103869279, LOC103839369, LOC103837668, LOC103839851, LOC103835752, LOC103835145, LOC103874663, LOC103854031, LOC103843477, LOC103841303, LOC103865795, LOC103866505, LOC103864001, LOC103836053, LOC103870773, LOC103828008, LOC103832529, LOC103831495, LOC103831060, LOC103844901,
LOC103838779, LOC103858368, LOC103867216, LOC103856432, LOC103841761, LOC103851605, LOC103860209, LOC103862614, LOC103831126, LOC103862227, LOC103867571, LOC103838142, LOC103863797, LOC103828807, LOC103867453, LOC103838353, LOC103867234, LOC103834519, LOC103835359, LOC103875105, LOC103840296, LOC103832426, LOC103835157, LOC103856969, LOC103847186,
LOC103839556, LOC103845879, LOC103832006, LOC103855914, LOC103869702, LOC103830871, LOC103835362, LOC103858264, LOC103868656, LOC103854849, LOC103828313, LOC103850999, LOC103852552, LOC103871650, LOC103871184, LOC103854297, LOC103843015, LOC103872473, LOC103846001, LOC103858981, LOC103874186, LOC103873620, LOC103866766, LOC103852305, LOC103866858,
LOC103856048, LOC103847169, LOC103845527, LOC103852163, LOC103838118, LOC103860517, LOC103837407, LOC103863268, LOC103830241, LOC103839527, LOC103838095, LOC103862124, LOC103875216, LOC103856604, LOC103846666, LOC103829299, LOC103857983, LOC103837558, LOC103866459, LOC103837188, LOC103845577, LOC103865004, LOC103864165, LOC103874267, LOC103871828,
LOC103833829, LOC103864623, LOC103848949, LOC103833468, LOC103864002, LOC103838086, LOC103862275, LOC103849329, LOC103874584, LOC103834409, LOC103846251, LOC103866052, LOC103842006, LOC103865109, LOC103845583, LOC103832846, LOC103845979, LOC103864993, LOC103850720, LOC103843938, LOC103864205, LOC103835197, LOC103845533, LOC103870701, TRNAA-CGC,
LOC103857706, LOC103834305, LOC103830812, LOC103866050, LOC103837124, LOC103865828, LOC103868748, LOC103870396, LOC103862810, LOC103851866, LOC103834689, LOC103830718, LOC103849968, LOC103835484, LOC103867116, LOC103853292, LOC103830853, LOC103842675, LOC103835192, LOC103864502, LOC103843793, LOC103841016, LOC103873394, LOC103857537, LOC103830244,
LOC103827516, LOC103859885, LOC103856995, LOC103852871, LOC103855760, LOC103872080, LOC103837805, LOC103835701, LOC103849815, LOC103872110, LOC103833862, LOC103843669, LOC103870367, LOC103842219, LOC103846619, LOC103836388, LOC103871215, LOC103859706, LOC103839766, LOC103859799, LOC103862625, LOC103854272, LOC103835915, LOC103858477, LOC103829942,
LOC103839575, LOC103843598, LOC103853588, LOC103840004, LOC103831631, LOC103850582, LOC103870185, LOC103834955, LOC103853961, LOC103856510, LOC103851042, LOC103860027, LOC103870308, TRNAP-CGG, LOC103858985, LOC103873902, LOC103873593, LOC103838436, LOC103866487, LOC103830613, LOC103862620, LOC103838164, LOC103840910, LOC103855101, TRNAK-CUU,
LOC103873279, LOC103853967, LOC103870793, LOC103832782, LOC103844747, LOC103852869, LOC103856953, LOC103868155, LOC103862398, LOC103834699, LOC103874501, LOC103830246, LOC103837811, LOC103861668, LOC103863917, LOC103834135, LOC103865130, LOC103844319, LOC103860656, LOC103856601, LOC103872472, LOC103838052, LOC103851691, LOC103830769, LOC103831394,
LOC103830278, LOC103860745, LOC103858601, LOC103873045, LOC103870472, LOC103861240, LOC103858695, LOC103868705, LOC103856957, LOC103831931, LOC103827819, LOC103845793, LOC103849341, LOC103850897, LOC103864638, LOC103868786, LOC103859064, LOC103850880, LOC103847371, LOC103835358, LOC103844222, LOC103837898, LOC103845638, LOC103836119, LOC103835815,
LOC103854245, LOC103869776, LOC103843412, LOC103827602, LOC103870287, LOC103859142, LOC103872777, LOC103860705, LOC103859801, LOC103844235, LOC103839977, LOC103858203, LOC103834201, LOC103866551, LOC103847484, LOC103839129, LOC103873296, LOC103862821, TRNAA-UGC, LOC103843390, LOC103856153, LOC103853879, LOC103842577, LOC103870101, LOC103858770,
LOC103842828, LOC103846351, LOC103868061, LOC103840772, LOC103862250, LOC103838369, LOC103843055, LOC103871292, LOC103871344, LOC103866318, LOC103866749, LOC103868579, LOC103833022, LOC103860029, LOC103844685, LOC103844821, LOC103870188, LOC103845691, LOC103845636, LOC103837765, LOC103850027, LOC103847365, LOC103846164, LOC103827997, TRNAL-UAG,
LOC103839287, LOC103863184, LOC103856390, LOC103837515, LOC103874617, LOC103843814, LOC103858925, LOC103836895, LOC103848586, LOC103853820, LOC103836401, LOC103868718, LOC103868998, LOC103870228, LOC103833465, LOC103849567, LOC103866167, LOC103834452, LOC103858645, LOC103871021, LOC103846936, LOC103874668, LOC103869433, LOC103830562, LOC103834121,
LOC103850513, LOC103870416, LOC103834951, LOC103831524, LOC103854799, LOC103861892, LOC103828624, LOC103829852, LOC103827547, LOC103875271, LOC103830938, LOC103874001, LOC103831543, LOC103852204, LOC103831456, LOC103870316, LOC103874680, LOC103864669, LOC103863833, LOC103837789, LOC103842370, LOC103839878, LOC103828264, LOC103836189, LOC103843937,
LOC103844533, LOC103867093, LOC103834075, LOC103841282, LOC103856543, LOC103843523, LOC103840558, LOC103828412, LOC103851592, LOC103841142, LOC103846698, LOC103870710, LOC103849565, LOC103834962, LOC103249150, LOC103861560, LOC103859511, LOC103833837, LOC103872675, LOC103829078, LOC103839257, LOC103836640, LOC103861891, LOC103868296, LOC103843484,
LOC103865058, LOC103871689, LOC103868405, LOC103860663, LOC103837410, LOC103871588, LOC103853252, LOC103849665, LOC103859900, LOC103870712, LOC103834286, LOC103831179, LOC103856603, LOC103854528, LOC103841245, LOC103840711, LOC103838466, LOC103850959, LOC103875321, LOC103840151, LOC103859344, LOC103836829, LOC103867880, LOC103872879, LOC103854710,
LOC103845071, LOC103843057, LOC103836238, LOC103832795, LOC103830731, LOC103852690, LOC103844552, TRNAE-CUC, LOC103838734, LOC103850341, LOC103828387, LOC103834311, LOC103840512, LOC103865956, LOC103832791, LOC103838846, LOC103846394, LOC103855301, LOC103843059, LOC103870582, LOC103857979, LOC103828301, LOC103860865, LOC103828711, LOC103872082,
LOC103868222, LOC103829517, LOC103870711, LOC103874066, LOC103842449, LOC103833580, LOC103875220, LOC103856536, LOC103828354, LOC103873177, LOC103851032, LOC103840236, LOC103863997, LOC103839152, LOC103867572, LOC103870397, LOC103868968, LOC103870432, LOC103869469, LOC103866289, LOC103873817, LOC103870398, LOC103830324, LOC103846370, LOC103841495,
LOC103872597, LOC103840464, LOC103873085, LOC103866524, LOC103868333, LOC103854713, LOC103847776, LOC103840839, LOC103832178, LOC103856667, LOC103842977, LOC103854753, LOC103870720, LOC103834767, LOC103873382, LOC103842502, LOC103867022, LOC103869817, LOC103864151, LOC103867188, LOC103851280, LOC103852291, LOC103863493, LOC103847007, LOC103851366,
LOC103852570, LOC103833456, LOC103842821, LOC103870394, LOC103827882, LOC103860054, LOC103858003, LOC103849709, LOC103852599, LOC103834447, LOC103834269, LOC103831509, LOC103838337, LOC103871599, LOC103864290, LOC103828430, LOC103848938, LOC103864864, LOC103874684, LOC103841060, LOC103873930, LOC103836180, LOC103857628, LOC103854998, LOC103864112,
LOC103842464, LOC103874049, LOC103852887, LOC103836233, LOC103829781, LOC103834866, LOC103848821, LOC103829992, LOC103832835, LOC103850900, LOC103837200, LOC103848103, LOC103865267, LOC103854913, LOC103836503, LOC103835836, LOC103853795, LOC103857781, LOC103868741, LOC103853813, LOC103848097, LOC103869522, LOC103837081, LOC103833078, LOC103874400,
LOC103828879, LOC103857120, LOC103838760, LOC103844858, LOC103862248, LOC103833312, LOC103870395, LOC103851518, LOC103837820, LOC103870319, LOC103827911, LOC103866486, LOC103829414, LOC103858674, LOC103870792, LOC103854216, LOC103829355, LOC103849853, LOC103865930, LOC103869868, LOC103852924, LOC103839740, LOC103868603, LOC103861449, LOC103874162,
LOC103870495, LOC103847716, LOC103856311, LOC103868079, LOC103831630, LOC103854397, LOC103850722, LOC103849294, LOC103847777, LOC103841648, LOC103832003, LOC103857457, LOC103860719, LOC103850525, LOC103852149, LOC103852964, LOC103856908, LOC103854340, LOC103844050, LOC103836575, LOC103829388, LOC103854966, LOC103860834, LOC103871063, LOC103836585,
LOC103834398, LOC103861915, LOC103836855, LOC103844038, LOC103864131, LOC103835384, LOC103836477, LOC103852079, LOC103862483, LOC103853781, LOC103873936, LOC103839210, LOC103845382, LOC103838557, LOC103850493, LOC103866350, LOC103846767, LOC103865880, LOC103845667, LOC103835367, LOC103863357, LOC103828464, LOC103864559, LOC103867484, LOC103841210,
LOC103863112, LOC103860437, LOC103852584, LOC103842058, LOC103855636, LOC103864883, LOC103837953, LOC103865143, LOC103865101, LOC103856227, LOC103831542, LOC103838397, LOC103836497, LOC103874550, LOC103857761, LOC103845588, LOC103846081, LOC103863187, LOC103870309, LOC103834846, LOC103830784, LOC103853769, LOC103864975, LOC103871340, LOC103866850,
LOC103854664, LOC103855016, LOC103858467, LOC103862217, LOC103862604, LOC103828204, LOC103867059, LOC103875143, LOC103866835, LOC103845686, LOC103829640, LOC103850010, LOC103868879, LOC103837381, LOC103848742, LOC103873294, LOC103859115, LOC103844949, LOC103847394, LOC103830869, LOC103831912, LOC103869091, LOC103862550, LOC103842477, LOC103846589,
LOC103868301, LOC103846604, LOC103869656, LOC103846549, LOC103864529, LOC103866306, LOC103840311, LOC103865097, LOC103827653, LOC103830381, TRNAR-UCU, LOC103866273, LOC103858263, LOC103828605, LOC103838440, LOC103838237, LOC103827688, LOC103836482, LOC103868575, LOC103859734, LOC103854617, LOC103861709, LOC103871995, LOC103854095, LOC103869205,
LOC103841302, LOC103830999, LOC103848810, LOC103851124, LOC103850336, LOC103872778, LOC103830309, LOC103853033, LOC103850453, LOC103839989, LOC103829941, LOC103830103, LOC103855015, LOC103871899, LOC103837062, LOC103864311, LOC103873295, LOC103869060, LOC103835120, LOC103839269, LOC103834734, LOC103860464, LOC103848112, LOC103828067, LOC103862967,
LOC103871578, LOC103856875, LOC103832084, LOC103867953, LOC103846385, LOC103846498, LOC103851787, LOC103863318, LOC103830659, LOC103871302, LOC103837351, LOC103852365, LOC103834953, LOC103844224, LOC103835086, TRNAL-UAA, LOC103846210, LOC103860592, LOC103859316, LOC103872207, LOC103873803, LOC103851431, LOC103836175, LOC103853101, LOC103849638,
LOC103850879, LOC103863175, LOC103852507, LOC103829956, LOC103867404, LOC103837500, LOC103834926, LOC103851016, LOC103836654, LOC103850360, LOC103833021, LOC103866508, LOC103860270, LOC103848170, LOC103830888, LOC103836459, LOC103838405, LOC103867988, LOC103865687, LOC103856044, LOC103869773, LOC103866112, LOC103866637, LOC103858124, LOC103845377,
LOC103850247, LOC103873176, LOC103827512, LOC103829312, LOC103845786, LOC103836104, LOC103841190, LOC103865503, LOC103854777, LOC103847652, LOC103836118, LOC103858607, LOC103833238, LOC103844930, LOC103835375, LOC103866260, LOC103829897, TRNAC-GCA, LOC103871918, LOC103860474, LOC103860938, LOC103832505, LOC103874380, LOC103840282, LOC103852124,
LOC103875048, LOC103864752, LOC103870742, LOC103872735, LOC103836844, LOC103857833, LOC103861670, LOC103873783, LOC103862772, LOC103829703, LOC103827973, LOC103843736, LOC103846507, LOC103857136, LOC103846147, LOC103839286, LOC103829502, LOC103850300, LOC103837892, LOC103858652, LOC103838616, LOC103837378, LOC103836663, LOC103829556, LOC103867785,
LOC103854859, LOC103842534, LOC103865931, LOC103832181, LOC103830287, LOC103859946, LOC103866257, LOC103850189, LOC103839652, LOC103852715, LOC103856504, LOC103840346, LOC103854958, LOC103859626, LOC103830761, LOC103853454, LOC103865583, LOC103862274, LOC103860887, LOC103839256, LOC103845694, LOC103832402, LOC103833416, LOC103837799, LOC103833854,
LOC103853371, LOC103836677, LOC103859157, LOC103863146, LOC103827687, LOC103841653, LOC103853221, LOC103874318, LOC103851278, LOC103830357, LOC103868077, LOC103857031, LOC103837754, LOC103866679, LOC103844021, LOC103852533, LOC103837150, LOC103834740, LOC103860048, LOC103856074, LOC103856056, LOC103836120, LOC103832488, LOC103828308, LOC103853143,
LOC103828190, LOC103827726, LOC103861849, LOC103847337, LOC103847438, LOC103857021, LOC103837015, LOC103833974, LOC103866189, LOC103830560, LOC103857470, LOC103852537, LOC103853022, LOC103857539, LOC103838732, LOC103835444, LOC103867628, LOC103831988, LOC103857121, LOC103833240, LOC103842442, LOC103845535, LOC103837766, LOC103858428, LOC103841494,
LOC103831917, LOC103860855, LOC103839535, LOC103840239, TRNAK-UUU, LOC103830376, LOC103862311, TRNAT-UGU, LOC103839079, LOC103834131, LOC103869078, LOC103845777, LOC103871654, LOC103866489, LOC103838121, LOC103849971, LOC103864516, LOC103855794, LOC103851178, LOC103869719, LOC103866323, LOC103861257, LOC103852509, LOC103839544, LOC103835599,
LOC103828404, LOC103875268, LOC103831022, LOC103836764, LOC103874442, LOC103847634, LOC103860703, LOC103840609, LOC103864827, LOC103866456, LOC103867212, TRNAN-GUU, LOC103869944, LOC103828616, LOC103831955, LOC103840201, LOC103841580, LOC103848467, LOC103831151, LOC103868422, LOC103848837, LOC103859237, TRNAS-AGA, LOC103873467, LOC103843023,
LOC103857044, LOC103874039, LOC103827741, LOC103853479, LOC103857575, LOC103846369, LOC103841440, LOC103858874, LOC103834824, LOC103867240, LOC103835750, LOC103850776, LOC103855778, LOC103865342, LOC103855205, LOC103854749, LOC103871028
